Organism: Aegilops tauschii
Source: MapMan bin assignment (PLAZA 5.0)

Genes assigned to this bin (1):
- AET6Gv20802700

MapMan bin: Protein homeostasis > ubiquitin-proteasome system > ubiquitin-fold protein conjugation > Cullin-based ubiquitylation complexes > CUL4-DDB1 E3 ubiquitin ligase complexes > substrate adaptor activities > COP1-SPA substrate adaptor subcomplex > component COP1
Identifier: 19.2.2.8.3.4.4.1
Parent bin: Protein homeostasis > ubiquitin-proteasome system > ubiquitin-fold protein conjugation > Cullin-based ubiquitylation complexes > CUL4-DDB1 E3 ubiquitin ligase complexes > substrate adaptor activities > COP1-SPA substrate adaptor subcomplex
